Pathway: Teichoic acid biosynthesis - Desulfovibrio subterraneus
KEGG pathway dsb00552
Organism: Desulfovibrio subterraneus (Prokaryotes > Bacteria > Thermodesulfobacteriota > Desulfovibrio)
Derived from the reference map by orthology, which does not show that the pathway is active here.
Class: Metabolism > Glycan biosynthesis and metabolism

Teichoic acids (TAs) are a class of cell surface glycopolymers found in the cell wall of Gram-positive bacteria. They are anionic polymers consisting of glycerol phosphate (GroP) or ribitol phosphate (RboP) repeat units linked by phosphodiester bonds. There are two types of teichoic acids: wall teichoic acid (WTA), which is attached to peptidoglycan by a disaccharide linkage unit, and lipoteichoic acid (LTA), which is attached to the plasma membrane by the Glc-DAG anchor. The repat units of both WTA and LTA may further be modified by glycosyl residues and/or D-alanine esters, generating structural variations.

Reactions
di-trans,poly-cis-Undecaprenyl diphosphate => di-trans,poly-cis-Undecaprenyl phosphate. di-trans,poly-cis-Undecaprenyl diphosphate + H2O <=> di-trans,poly-cis-Undecaprenyl phosphate + Orthophosphate (R05627, EC 3.6.1.27). Catalysed by undecaprenyl-diphosphatase: LN040_03185.
